NAD salvage pathway V (PNC V cycle) in Fucus serratus
Subsystem of 16bestgem Fucus serratus MALE, a genome-scale metabolic model of Fucus serratus. It holds 3 reactions and 4 genes.

- nicotinate + 5-phospho-α-D-ribose 1-diphosphate + ATP + H2O => β-nicotinate D-ribonucleotide + diphosphate + ADP + phosphate in the cytosol. Nicotinate D-ribonucleotide:pyrophosphate phosphoribosyltransferase, encoded by F_serratus_M_contig299_9661_1.
- β-nicotinate D-ribonucleotide + ATP + H+ => nicotinate adenine dinucleotide + diphosphate in the cytosol. ATP:nicotinamide-nucleotide adenylyltransferase, encoded by (F_serratus_M_contig938_20752_1) or (F_serratus_M_contig397_12326_1).
- ATP + nicotinate adenine dinucleotide + L-glutamine + H2O => diphosphate + NAD+ + H+ + L-glutamate + AMP in the cytosol. Deamido-NAD+:L-glutamine amido-ligase (AMP-forming), encoded by F_serratus_M_contig331_10628_1.